Ectoine biosynthesis in Kushneria indalinina DSM 14324

Class: Amine and polyamine biosynthesis. Proteins placed by automatic annotation (unreviewed entries).

Sub-pathway: L-ectoine from L-aspartate 4-semialdehyde
Step 1 of 3: diaminobutyrate--2-oxoglutarate transaminase (EC 2.6.1.76). Genes: C8D72_0904 (A0A3D9E175)
  L-2,4-diaminobutanoate + 2-oxoglutarate = L-aspartate 4-semialdehyde + L-glutamate [RHEA:11160]
Step 2 of 3: diaminobutyrate acetyltransferase (EC 2.3.1.178). Genes: ectA (C8D72_0905, A0A3D9DZZ6)
  L-2,4-diaminobutanoate + acetyl-CoA = (2S)-4-acetamido-2-aminobutanoate + CoA + H(+) [RHEA:16901]
Step 3 of 3: ectoine synthase (EC 4.2.1.108). Genes: ectC (C8D72_0903, A0A3D9DZM2)
  (2S)-4-acetamido-2-aminobutanoate = L-ectoine + H2O [RHEA:17281]
